Phenylpropanoid biosynthesis

Organism: Manihot esculenta
Source: Plant Reactome R-MES-1119316; GO: phenylpropanoid biosynthetic process (GO:0009699)

Inferred computationally, by protein orthology, from the curated rice pathway; names of forms and residue numbers follow that pathway's proteins.

Part of: Secondary metabolism

Steps, following the curated links (steps without a link are placed after those that make their inputs):

Step 1. 4-coumaroyl-CoA+shikimate+coumaroyl-CoA->4-coumaroylshikimate+coenzyme A
4-coumaroyl-CoA + SKM + coumaroyl-CoA -> 4-coumaroylshikimate + CoA-SH
Compartment: cytosol
Catalysed by: Homologues of hydroxycinnamoyl-CoA:shikimate/quinate hydroxycinnamoyltransferase (LOC_OS02G39850.1), acyltransferase activity, transferring groups other than amino-acyl groups (EC 2.3.1)
Where:
  SKM = shikimic acid
  4-coumaroylshikimate = 4-coumaroylshikimic acid
  CoA-SH = coenzyme A(4-)
  Homologues of hydroxycinnamoyl-CoA:shikimate/quinate hydroxycinnamoyltransferase (LOC_OS02G39850.1) = any of LOC110626593, LOC110613765
Leads to: step 2

Step 2. 4-coumaroylshikimate+NADPH+O2->caffeoylshikimate+NADP++H2O
4-coumaroylshikimate + NADPH + H+ + O2 -> caffeoylshikimate + NADP+ + H2O
Compartment: cytosol
Catalysed by: LOC110621178, monooxygenase activity
Leads to: step 3

Step 3. caffeoylshikimate+coenzyme A->caffeoyl-CoA+shikimate
caffeoylshikimate + CoA-SH -> caffeoyl-CoA + SKM
Compartment: cytosol
Catalysed by: Homologues of hydroxycinnamoyl-CoA:shikimate/quinate hydroxycinnamoyltransferase (LOC_OS02G39850.1), acyltransferase activity, transferring groups other than amino-acyl groups (EC 2.3.1)

Step 4. 4-coumaroyl-CoA+quinate+coumaroyl-CoA->4-coumaroylquinate+coenzyme A
4-coumaroyl-CoA + quinate + coumaroyl-CoA -> 4-coumaroylquinate + CoA-SH
Compartment: cytosol
Catalysed by: Homologues of hydroxycinnamoyl-CoA:shikimate/quinate hydroxycinnamoyltransferase (LOC_OS02G39850.1), acyltransferase activity, transferring groups other than amino-acyl groups (EC 2.3.1)
Where:
  quinate = (-)-quinic acid
Leads to: step 5

Step 5. 4-coumaroylquinate+NADPH+O2->caffeoylquinate+NADP++H2O
4-coumaroylquinate + NADPH + H+ + O2 -> caffeoylquinate + NADP+ + H2O
Compartment: cytosol
Catalysed by: LOC110621178, monooxygenase activity
Leads to: step 6

Step 6. caffeoylquinate+coenzyme A->caffeoyl-CoA+quinate
caffeoylquinate + CoA-SH -> caffeoyl-CoA + quinate
Compartment: cytosol
Catalysed by: Homologues of hydroxycinnamoyl-CoA:shikimate/quinate hydroxycinnamoyltransferase (LOC_OS02G39850.1), acyltransferase activity, transferring groups other than amino-acyl groups (EC 2.3.1)

Step 7. 4-coumaroyl-CoA+coumaroyl-CoA+NADPH->coumaraldehyde+NADP++coenzyme A
4-coumaroyl-CoA + coumaroyl-CoA + NADPH + H+ -> coumaraldehyde + NADP+ + CoA-SH
Compartment: cytosol
Catalysed by: Homologues of cinnamoyl-CoA reductase (LOC_OS08G34280.1), cinnamoyl-CoA reductase (NADP+) activity (EC 1.2.1.44)
Where:
  Homologues of cinnamoyl-CoA reductase (LOC_OS08G34280.1) = any of LOC110626824, LOC110613289
Leads to: step 8

Step 8. coumaraldehyde+NADPH->coumaryl-alcohol+NADP+
coumaraldehyde + NADPH + H+ -> coumaryl-alcohol + NADP+
Compartment: cytosol

Step 9. feruloyl-CoA+NADPH->coniferyl aldehyde+NADP++coenzyme A
feruloyl-CoA + NADPH -> coniferyl aldehyde + NADP+ + CoA-SH
Compartment: cytosol
Catalysed by: Homologues of cinnamoyl-CoA reductase (LOC_OS08G34280.1), cinnamoyl-CoA reductase (NADP+) activity (EC 1.2.1.44)
Where:
  feruloyl-CoA = trans-feruloyl-CoA
Leads to: step 10, step 11

Step 10. coniferyl aldehyde+NADPH+O2->5-hydroxy-coniferaldehyde+NADP++H2O
NADPH + O2 + H+ + coniferyl aldehyde -> 5-hydroxy-coniferaldehyde + NADP+ + H2O
Compartment: cytosol
Catalysed by: Homologues of cytochrome P450 (LOC_OS10G36848.1), monooxygenase activity
Where:
  Homologues of cytochrome P450 (LOC_OS10G36848.1) = any of LOC110609565, LOC110623404, LOC110612510, LOC110612798

Step 11. coniferyl aldehyde+NADPH->coniferyl alcohol+NADP+
coniferyl aldehyde + NADPH + H+ -> coniferyl alcohol + NADP+
Compartment: cytosol
Catalysed by: Homologues of cinnamyl alcohol dehydrogenase (LOC_OS02G09490.1), cinnamyl-alcohol dehydrogenase activity (EC 1.1.1.195)
Where:
  coniferyl alcohol = coniferol
  Homologues of cinnamyl alcohol dehydrogenase (LOC_OS02G09490.1) = any of LOC110607497, LOC110625253

Step 12. sinapaldehyde+NADPH->sinapyl-alcohol+NADP+
sinapaldehyde + NADPH + H+ -> sinapyl-alcohol + NADP+
Compartment: cytosol
Catalysed by: Homologues of cinnamyl alcohol dehydrogenase (LOC_OS02G09490.1), cinnamyl-alcohol dehydrogenase activity (EC 1.1.1.195)
Where:
  sinapaldehyde = (E)-sinapaldehyde

Members (11): LOC110607497, LOC110609565, LOC110612510, LOC110612798, LOC110613289, LOC110613765, LOC110621178, LOC110623404, LOC110625253, LOC110626593, LOC110626824